GMP biosynthesis in Callipepla squamata

Class: Purine metabolism. Proteins placed by automatic annotation (unreviewed entries).

Sub-pathway: GMP from XMP (L-Gln route)
Step 1 of 1: GMP synthase (glutamine-hydrolyzing) (EC 6.3.5.2). Genes: ASZ78_000375 (A0A226N6D0)
  XMP + L-glutamine + ATP + H2O = GMP + L-glutamate + AMP + diphosphate + 2 H(+) [RHEA:11680]
